Regulon: Vradi06g16880 targets
Species: Vigna radiata
Database: PlantRegMap
Method: promoter scan with the factor's binding motif, no further support

Genes with the motif in their promoter (1623):
Vradi10g08460, Vradi11g06050, Vradi05g02680, Vradi06g04500, Vradi05g08130, Vradi06g00970, Vradi08g15870, Vradi06g07370, Vradi0221s00060, Vradi08g10810, Vradi05g16120, Vradi05g13640, Vradi0070s00250, Vradi06g06840, Vradi02g08600, Vradi05g20130, Vradi08g02100, Vradi01g08370, Vradi0134s00220, Vradi11g02910, Vradi05g07450, Vradi03g06250, Vradi03g04240, Vradi07g31080, Vradi04g03720,
Vradi05g20480, Vradi07g03540, Vradi0350s00040, Vradi08g06290, Vradi05g04110, Vradi02g02710, Vradi07g20120, Vradi06g13440, Vradi09g08480, Vradi01g04140, Vradi07g25260, Vradi05g21880, Vradi08g08990, Vradi05g22290, Vradi07g01710, Vradi0234s00260, Vradi03g01790, Vradi01g08930, Vradi06g16020, Vradi06g10060, Vradi11g08050, Vradi10g03790, Vradi0303s00020, Vradi07g27000, Vradi0300s00060,
Vradi09g07470, Vradi07g00910, Vradi0265s00070, Vradi0133s00380, Vradi07g05920, Vradi10g02950, Vradi10g07280, Vradi04g08010, Vradi0023s00890, Vradi07g07020, Vradi06g06410, Vradi07g24560, Vradi08g06500, Vradi02g02170, Vradi07g04120, Vradi0393s00100, Vradi01g02110, Vradi07g25270, Vradi04g11020, Vradi10g07340, Vradi08g15100, Vradi06g13060, Vradi07g10170, Vradi0201s00060, Vradi11g12620,
Vradi08g23350, Vradi07g05410, Vradi04g04920, Vradi05g13800, Vradi02g05900, Vradi04g03920, Vradi11g11920, Vradi06g03540, Vradi01g09000, Vradi11g09920, Vradi11g01420, Vradi04g11430, Vradi0160s00310, Vradi03g02110, Vradi09g09470, Vradi0201s00130, Vradi08g01040, Vradi09g00360, Vradi01g02730, Vradi07g07440, Vradi01g01520, Vradi0207s00070, Vradi06g13080, Vradi06g14270, Vradi05g12390,
Vradi05g23580, Vradi01g08380, Vradi11g02210, Vradi01g11850, Vradi08g05280, Vradi10g03350, Vradi0146s00330, Vradi11g04700, Vradi05g05920, Vradi07g13620, Vradi05g15500, Vradi07g07350, Vradi11g13260, Vradi03g09430, Vradi03g02820, Vradi0399s00080, Vradi08g13540, Vradi04g04890, Vradi08g05120, Vradi06g12200, Vradi0343s00060, Vradi0871s00020, Vradi0450s00080, Vradi02g00580, Vradi0285s00080,
Vradi08g22430, Vradi05g10370, Vradi01g11940, Vradi06g11950, Vradi0223s00150, Vradi0073s00420, Vradi07g02050, Vradi10g06350, Vradi0051s00130, Vradi0160s00340, Vradi09g06950, Vradi11g12480, Vradi01g13740, Vradi02g14110, Vradi01g03680, Vradi09g08230, Vradi03g04640, Vradi0359s00020, Vradi07g12350, Vradi07g29750, Vradi01g12570, Vradi0161s00260, Vradi07g04060, Vradi0271s00020, Vradi0051s00030,
Vradi0146s00160, Vradi05g12300, Vradi08g18480, Vradi06g07870, Vradi02g00230, Vradi07g23230, Vradi04g04490, Vradi09g02520, Vradi0303s00050, Vradi05g08770, Vradi0007s01280, Vradi06g06080, Vradi08g10140, Vradi08g18570, Vradi0443s00100, Vradi0195s00010, Vradi06g15970, Vradi02g01010, Vradi07g16020, Vradi02g11490, Vradi07g27220, Vradi0319s00050, Vradi05g22680, Vradi02g10880, Vradi0083s00810,
Vradi0513s00010, Vradi0154s00450, Vradi09g09320, Vradi01g00830, Vradi04g05810, Vradi10g09270, Vradi05g04500, Vradi07g15340, Vradi05g18550, Vradi0996s00010, Vradi03g06060, Vradi11g06930, Vradi11g05720, Vradi01g04460, Vradi06g16610, Vradi0323s00030, Vradi11g12360, Vradi0498s00010, Vradi09g01370, Vradi10g09230, Vradi08g02520, Vradi01g02240, Vradi04g11010, Vradi05g04450, Vradi07g20740,
Vradi08g08200, Vradi06g00230, Vradi0122s00320, Vradi02g08420, Vradi04g01250, Vradi08g14020, Vradi0073s00260, Vradi11g09490, Vradi10g00840, Vradi0048s00030, Vradi05g11400, Vradi08g08820, Vradi08g01470, Vradi08g20680, Vradi08g11320, Vradi05g01730, Vradi07g24610, Vradi0158s00570, Vradi0239s00050, Vradi10g03920, Vradi05g10080, Vradi05g10740, Vradi0695s00010, Vradi06g15000, Vradi06g07530,
Vradi06g10780, Vradi03g07960, Vradi06g00300, Vradi06g09570, Vradi08g17130, Vradi04g03070, Vradi09g06890, Vradi05g15800, Vradi03g08860, Vradi04g07480, Vradi06g03450, Vradi01g07520, Vradi09g07240, Vradi03g01940, Vradi0413s00010, Vradi01g10670, Vradi0290s00080, Vradi02g06310, Vradi0410s00040, Vradi11g01020, Vradi02g01980, Vradi0007s01780, Vradi01g04470, Vradi07g07700, Vradi06g02100,
Vradi0158s00050, Vradi07g14860, Vradi07g24540, Vradi03g06890, Vradi0246s00150, Vradi07g23010, Vradi03g10190, Vradi09g01600, Vradi0315s00090, Vradi07g05640, Vradi0327s00040, Vradi10g04370, Vradi01g03160, Vradi11g00920, Vradi08g09600, Vradi0184s00280, Vradi1137s00010, Vradi07g01470, Vradi05g15390, Vradi07g31300, Vradi01g07240, Vradi01g04590, Vradi0389s00060, Vradi07g14750, Vradi05g04680,
Vradi06g02540, Vradi08g06170, Vradi0394s00040, Vradi10g01240, Vradi10g03910, Vradi08g04940, Vradi09g07570, Vradi08g07210, Vradi07g10120, Vradi04g07330, Vradi07g02120, Vradi06g01200, Vradi08g19550, Vradi10g06360, Vradi0180s00080, Vradi08g09770, Vradi11g04750, Vradi11g09670, Vradi08g19480, Vradi0007s02500, Vradi1354s00010, Vradi07g15150, Vradi0153s00160, Vradi02g03640, Vradi05g22190,
Vradi08g08570, Vradi10g01390, Vradi05g06160, Vradi09g04600, Vradi02g13330, Vradi10g09220, Vradi01g06270, Vradi05g19430, Vradi0234s00220, Vradi10g05270, Vradi03g06290, Vradi07g01110, Vradi11g12950, Vradi05g11690, Vradi09g08020, Vradi05g18600, Vradi06g09310, Vradi11g01240, Vradi0343s00040, Vradi11g12150, Vradi08g12860, Vradi06g09110, Vradi03g01330, Vradi10g10920, Vradi07g08710,
Vradi04g10650, Vradi06g15370, Vradi07g29070, Vradi09g09190, Vradi10g05190, Vradi05g17890, Vradi04g07010, Vradi01g05830, Vradi0332s00190, Vradi07g26130, Vradi01g09890, Vradi05g17050, Vradi03g03340, Vradi0122s00350, Vradi05g09070, Vradi01g12400, Vradi0158s00560, Vradi07g19190, Vradi05g16570, Vradi08g08060, Vradi09g09300, Vradi01g08390, Vradi03g05310, Vradi04g00350, Vradi03g10300,
Vradi11g07720, Vradi0048s00760, Vradi02g13240, Vradi05g14030, Vradi05g16760, Vradi0414s00010, Vradi0073s00390, Vradi06g15040, Vradi11g01710, Vradi10g01770, Vradi0417s00010, Vradi10g02050, Vradi10g05730, Vradi02g09710, Vradi07g29050, Vradi0198s00030, Vradi10g13240, Vradi08g00100, Vradi06g08200, Vradi08g13000, Vradi11g00980, Vradi07g05310, Vradi06g00660, Vradi11g07680, Vradi08g18680,
Vradi0100s00540, Vradi07g21490, Vradi10g10470, Vradi0309s00050, Vradi01g09830, Vradi05g11800, Vradi05g19780, Vradi0228s00220, Vradi0234s00290, Vradi10g12490, Vradi05g20040, Vradi0222s00030, Vradi02g12770, Vradi04g04910, Vradi09g05290, Vradi07g13420, Vradi0262s00010, Vradi05g06380, Vradi07g25120, Vradi07g23540, Vradi0337s00110, Vradi05g06300, Vradi08g01100, Vradi10g13000, Vradi11g08740,
Vradi02g00220, Vradi0169s00200, Vradi07g19990, Vradi01g11930, Vradi03g05620, Vradi01g06580, Vradi07g11870, Vradi02g11390, Vradi11g02170, Vradi04g04970, Vradi05g13250, Vradi0176s00030, Vradi02g10830, Vradi05g10870, Vradi03g06660, Vradi07g26600, Vradi0083s01160, Vradi03g09840, Vradi07g01820, Vradi0492s00010, Vradi03g07540, Vradi06g01460, Vradi07g09920, Vradi0410s00020, Vradi11g06250,
Vradi06g07550, Vradi11g05710, Vradi07g25750, Vradi03g05960, Vradi02g04720, Vradi01g02840, Vradi07g01280, Vradi01g12290, Vradi05g00660, Vradi07g21930, Vradi03g08750, Vradi07g23590, Vradi0083s01020, Vradi06g01860, Vradi08g09420, Vradi11g01180, Vradi10g08820, Vradi10g06990, Vradi04g10540, Vradi01g14510, Vradi01g04090, Vradi03g03980, Vradi08g00320, Vradi07g17370, Vradi08g10350,
Vradi02g10230, Vradi11g03710, Vradi04g00290, Vradi02g00700, Vradi09g08420, Vradi0179s00420, Vradi01g10990, Vradi11g00380, Vradi07g22280, Vradi05g19380, Vradi10g13470, Vradi06g10370, Vradi06g05670, Vradi08g10480, Vradi09g07690, Vradi05g10670, Vradi07g31440, Vradi0329s00020, Vradi05g16330, Vradi08g13140, Vradi06g07450, Vradi0422s00020, Vradi0100s00120, Vradi0246s00130, Vradi03g07830,
Vradi05g11990, Vradi0007s00380, Vradi01g00160, Vradi11g09420, Vradi0083s00010, Vradi06g01170, Vradi09g02140, Vradi05g01780, Vradi09g05370, Vradi11g02340, Vradi0264s00050, Vradi08g09210, Vradi07g22140, Vradi05g02140, Vradi05g13700, Vradi11g01220, Vradi0051s00540, Vradi05g00010, Vradi01g09840, Vradi01g00270, Vradi09g07420, Vradi08g08780, Vradi11g01200, Vradi08g09490, Vradi05g05600,
Vradi0246s00120, Vradi02g08140, Vradi0007s00840, Vradi06g04160, Vradi08g07870, Vradi07g18630, Vradi0279s00020, Vradi0178s00050, Vradi0167s00180, Vradi08g10700, Vradi06g04630, Vradi01g10050, Vradi07g11330, Vradi08g05100, Vradi10g13530, Vradi04g09020, Vradi02g00930, Vradi03g01660, Vradi01g03990, Vradi0070s00320, Vradi01g00080, Vradi0365s00020, Vradi11g09090, Vradi03g04860, Vradi07g08200,
Vradi03g09630, Vradi08g19170, Vradi08g06760, Vradi06g06160, Vradi08g08070, Vradi05g22020, Vradi05g12010, Vradi03g07150, Vradi03g06150, Vradi07g21760, Vradi04g08510, Vradi08g06930, Vradi07g00530, Vradi07g19630, Vradi07g07940, Vradi07g00560, Vradi11g12940, Vradi07g25460, Vradi08g09380, Vradi0111s00280, Vradi02g10540, Vradi08g19250, Vradi05g16190, Vradi08g04790, Vradi01g05820,
Vradi07g06460, Vradi05g05580, Vradi01g00570, Vradi05g03970, Vradi04g06260, Vradi03g03430, Vradi03g02720, Vradi02g09830, Vradi08g16770, Vradi08g17730, Vradi0201s00070, Vradi10g09120, Vradi06g13580, Vradi01g09530, Vradi01g10280, Vradi0398s00040, Vradi03g02230, Vradi01g01030, Vradi0253s00090, Vradi0129s00060, Vradi02g01510, Vradi01g00920, Vradi02g10890, Vradi10g01590, Vradi02g00620,
Vradi0445s00020, Vradi09g04230, Vradi0122s00130, Vradi05g19850, Vradi10g00950, Vradi07g08600, Vradi07g22170, Vradi06g13480, Vradi05g11090, Vradi02g11780, Vradi07g03420, Vradi10g11030, Vradi06g11780, Vradi07g12830, Vradi07g14540, Vradi08g13720, Vradi07g13220, Vradi11g00490, Vradi08g01550, Vradi07g06480, Vradi03g08740, Vradi06g06210, Vradi0223s00110, Vradi07g01030, Vradi05g00430,
Vradi11g09290, Vradi10g09710, Vradi04g10130, Vradi06g13640, Vradi05g03720, Vradi02g07530, Vradi09g07320, Vradi03g04410, Vradi09g09740, Vradi02g14100, Vradi01g03140, Vradi08g12620, Vradi06g09660, Vradi08g04380, Vradi08g12900, Vradi01g09160, Vradi08g12920, Vradi07g24020, Vradi06g05190, Vradi03g01280, Vradi10g12080, Vradi07g28030, Vradi01g14190, Vradi0384s00010, Vradi08g10190,
Vradi10g01380, Vradi01g00040, Vradi0406s00020, Vradi06g15880, Vradi0268s00090, Vradi10g13090, Vradi0427s00030, Vradi04g00810, Vradi08g20990, Vradi06g09550, Vradi11g11810, Vradi07g30780, Vradi02g04560, Vradi11g09720, Vradi08g01530, Vradi02g07420, Vradi08g15370, Vradi0426s00030, Vradi0153s00500, Vradi02g13460, Vradi07g03600, Vradi04g05450, Vradi03g07860, Vradi04g09910, Vradi05g11000,
Vradi07g01750, Vradi08g06200, Vradi05g12870, Vradi01g12130, Vradi09g00860, Vradi07g03050, Vradi05g01510, Vradi08g14490, Vradi07g04920, Vradi05g00350, Vradi04g02540, Vradi07g24070, Vradi02g02520, Vradi06g14310, Vradi06g03460, Vradi01g09860, Vradi08g01750, Vradi08g13770, Vradi04g02080, Vradi07g26070, Vradi06g13810, Vradi11g02720, Vradi05g11910, Vradi02g09060, Vradi0171s00250,
Vradi06g16850, Vradi08g16650, Vradi05g10050, Vradi05g23360, Vradi07g18930, Vradi07g30050, Vradi0171s00290, Vradi02g01360, Vradi09g03780, Vradi03g04750, Vradi05g09120, Vradi08g09840, Vradi09g07040, Vradi08g19570, Vradi05g16450, Vradi08g09730, Vradi0154s00420, Vradi07g22730, Vradi08g16700, Vradi07g07540, Vradi0351s00080, Vradi05g13670, Vradi09g08370, Vradi07g00200, Vradi07g00340,
Vradi03g10080, Vradi10g03180, Vradi04g04340, Vradi07g11190, Vradi0319s00100, Vradi0149s00080, Vradi07g09170, Vradi06g01120, Vradi09g08540, Vradi06g04220, Vradi11g08280, Vradi06g12150, Vradi11g13280, Vradi06g08490, Vradi0086s00600, Vradi0134s00080, Vradi08g21350, Vradi0374s00130, Vradi01g12480, Vradi11g01880, Vradi08g07730, Vradi09g08850, Vradi04g11540, Vradi11g05350, Vradi05g13010,
Vradi08g20480, Vradi0133s00110, Vradi02g08900, Vradi05g08140, Vradi08g21030, Vradi07g26120, Vradi0007s01840, Vradi11g07830, Vradi07g17720, Vradi05g12450, Vradi08g07370, Vradi02g05250, Vradi0048s00800, Vradi0363s00100, Vradi0007s01600, Vradi0222s00150, Vradi10g00720, Vradi01g05750, Vradi01g10270, Vradi08g09120, Vradi08g23000, Vradi05g04750, Vradi0043s00060, Vradi06g14950, Vradi04g03880,
Vradi08g22000, Vradi05g21080, Vradi01g02690, Vradi04g01360, Vradi08g03990, Vradi11g05340, Vradi07g00620, Vradi09g09730, Vradi06g02550, Vradi08g21750, Vradi0215s00440, Vradi07g00950, Vradi01g14700, Vradi07g05190, Vradi06g11130, Vradi09g09820, Vradi04g00300, Vradi10g04460, Vradi11g11950, Vradi0431s00020, Vradi03g04130, Vradi11g05910, Vradi07g26970, Vradi04g02960, Vradi0289s00040,
Vradi06g07990, Vradi07g08910, Vradi08g01680, Vradi11g07980, Vradi10g09610, Vradi0070s00300, Vradi01g09090, Vradi11g05730, Vradi06g10680, Vradi0535s00010, Vradi04g10030, Vradi0179s00160, Vradi05g21480, Vradi11g13420, Vradi0332s00260, Vradi10g10460, Vradi04g03370, Vradi0179s00100, Vradi07g05810, Vradi0398s00050, Vradi0216s00070, Vradi02g06470, Vradi09g06840, Vradi0169s00310, Vradi07g08170,
Vradi05g22540, Vradi05g19500, Vradi05g03040, Vradi0023s00250, Vradi01g13730, Vradi06g08620, Vradi02g04390, Vradi02g02680, Vradi09g09090, Vradi11g08010, Vradi05g21940, Vradi11g00820, Vradi07g02650, Vradi10g10670, Vradi08g15920, Vradi02g13370, Vradi06g13720, Vradi04g10570, Vradi0365s00030, Vradi07g04430, Vradi05g06690, Vradi07g07600, Vradi08g16110, Vradi01g13210, Vradi0169s00260,
Vradi10g01890, Vradi10g12140, Vradi01g10760, Vradi08g10860, Vradi07g27640, Vradi08g12360, Vradi04g04790, Vradi03g06810, Vradi05g08650, Vradi08g07100, Vradi0171s00200, Vradi04g10350, Vradi0100s00040, Vradi03g09720, Vradi06g08300, Vradi08g21660, Vradi07g06410, Vradi0073s00380, Vradi08g04250, Vradi02g10180, Vradi11g01650, Vradi08g02390, Vradi05g17160, Vradi01g12060, Vradi0051s00390,
Vradi01g07490, Vradi11g08090, Vradi08g07130, Vradi08g03170, Vradi06g10200, Vradi08g05440, Vradi05g12080, Vradi08g12450, Vradi0161s00060, Vradi07g06030, Vradi01g00120, Vradi02g14440, Vradi01g10730, Vradi03g02400, Vradi10g06770, Vradi01g09900, Vradi05g21320, Vradi01g11470, Vradi03g01340, Vradi01g10080, Vradi03g01180, Vradi06g13050, Vradi07g08810, Vradi06g08680, Vradi0246s00020,
Vradi04g02610, Vradi09g09860, Vradi07g28470, Vradi07g15500, Vradi06g15930, Vradi07g07500, Vradi03g04620, Vradi07g00310, Vradi0051s00170, Vradi02g00520, Vradi08g04690, Vradi06g10160, Vradi04g01610, Vradi03g01230, Vradi02g13230, Vradi04g01650, Vradi0086s00490, Vradi05g10610, Vradi05g22340, Vradi08g10090, Vradi0320s00080, Vradi07g09380, Vradi05g01030, Vradi08g17940, Vradi10g01610,
Vradi06g11120, Vradi0043s00350, Vradi11g08120, Vradi07g15570, Vradi03g04880, Vradi06g00440, Vradi08g06230, Vradi05g10570, Vradi0221s00050, Vradi07g01120, Vradi02g11720, Vradi02g11790, Vradi0023s00980, Vradi05g17800, Vradi11g05250, Vradi01g08660, Vradi05g06950, Vradi05g03370, Vradi0073s00100, Vradi09g05810, Vradi0048s00680, Vradi0329s00010, Vradi02g05490, Vradi11g10130, Vradi0023s00050,
Vradi07g24040, Vradi05g09190, Vradi05g12670, Vradi0294s00080, Vradi10g05500, Vradi08g10910, Vradi06g07050, Vradi08g03750, Vradi02g09990, Vradi02g05640, Vradi04g11560, Vradi07g22760, Vradi05g03220, Vradi0023s01010, Vradi0043s00260, Vradi05g19270, Vradi05g17390, Vradi0372s00010, Vradi02g11520, Vradi09g05890, Vradi01g00200, Vradi07g02340, Vradi08g21430, Vradi08g18050, Vradi08g03610,
Vradi06g08010, Vradi07g24320, Vradi05g10600, Vradi11g11290, Vradi04g08490, Vradi06g03610, Vradi07g29800, Vradi07g29350, Vradi05g13560, Vradi10g13500, Vradi07g10680, Vradi04g02490, Vradi05g02830, Vradi11g03250, Vradi06g14130, Vradi08g13550, Vradi0300s00020, Vradi02g07520, Vradi02g12820, Vradi05g23120, Vradi08g13460, Vradi07g07610, Vradi01g11730, Vradi10g00020, Vradi11g11000,
Vradi02g01760, Vradi08g00200, Vradi03g05820, Vradi08g18430, Vradi0246s00290, Vradi06g16270, Vradi07g05830, Vradi0324s00050, Vradi10g00200, Vradi07g03090, Vradi0154s00240, Vradi07g21040, Vradi05g00110, Vradi01g03700, Vradi07g27130, Vradi04g05950, Vradi0122s00100, Vradi07g07100, Vradi0264s00200, Vradi02g13150, Vradi08g11810, Vradi11g12970, Vradi0180s00030, Vradi0048s00430, Vradi10g08960,
Vradi05g06910, Vradi08g11170, Vradi08g14200, Vradi10g03800, Vradi05g12890, Vradi07g24840, Vradi08g08220, Vradi10g10010, Vradi0432s00030, Vradi10g01790, Vradi08g12890, Vradi07g01380, Vradi11g07400, Vradi0387s00020, Vradi07g07790, Vradi0170s00110, Vradi05g01630, Vradi09g06710, Vradi0321s00100, Vradi09g01620, Vradi08g21400, Vradi04g07640, Vradi02g00820, Vradi08g02460, Vradi02g04950,
Vradi07g07970, Vradi02g03040, Vradi0083s00520, Vradi06g10350, Vradi0153s00540, Vradi0234s00140, Vradi09g03750, Vradi10g13050, Vradi08g06750, Vradi0043s00040, Vradi09g06020, Vradi0153s00220, Vradi0456s00020, Vradi05g12280, Vradi08g19900, Vradi06g08140, Vradi06g10400, Vradi0007s00690, Vradi11g09440, Vradi07g24700, Vradi04g03870, Vradi08g17140, Vradi0464s00010, Vradi05g06430, Vradi01g04840,
Vradi0779s00010, Vradi0190s00170, Vradi03g04990, Vradi09g03710, Vradi0023s00940, Vradi09g01410, Vradi05g22320, Vradi10g07880, Vradi08g03400, Vradi06g03330, Vradi0023s00070, Vradi11g10980, Vradi0179s00140, Vradi06g11820, Vradi10g05000, Vradi11g04010, Vradi08g20650, Vradi11g09510, Vradi08g08430, Vradi10g06280, Vradi03g03060, Vradi04g01260, Vradi07g19130, Vradi11g09330, Vradi03g00410,
Vradi03g02340, Vradi10g08370, Vradi09g02090, Vradi11g02920, Vradi02g00160, Vradi0161s00280, Vradi08g14370, Vradi03g01020, Vradi06g12140, Vradi03g05830, Vradi01g07700, Vradi03g04140, Vradi0450s00070, Vradi05g07370, Vradi05g21590, Vradi02g10010, Vradi02g03730, Vradi08g11610, Vradi0276s00020, Vradi07g08350, Vradi07g12820, Vradi01g00030, Vradi04g03400, Vradi0083s00690, Vradi04g07290,
Vradi07g13470, Vradi0169s00050, Vradi10g08410, Vradi11g11910, Vradi0376s00010, Vradi06g10280, Vradi08g15260, Vradi08g04140, Vradi07g12600, Vradi08g05080, Vradi0337s00030, Vradi05g10280, Vradi07g09010, Vradi05g14640, Vradi08g06740, Vradi10g11790, Vradi07g31460, Vradi05g22830, Vradi0443s00040, Vradi05g07440, Vradi05g14050, Vradi07g11780, Vradi04g03210, Vradi05g14250, Vradi07g05660,
Vradi05g03960, Vradi0230s00080, Vradi08g09830, Vradi08g13730, Vradi01g09580, Vradi0007s02080, Vradi04g11470, Vradi0729s00010, Vradi01g13640, Vradi05g21550, Vradi09g06310, Vradi03g08550, Vradi0275s00010, Vradi05g04970, Vradi07g25530, Vradi10g05420, Vradi07g26110, Vradi08g05150, Vradi08g09670, Vradi08g21830, Vradi07g22920, Vradi06g16040, Vradi05g13530, Vradi08g01010, Vradi11g00390,
Vradi02g06520, Vradi07g22650, Vradi06g04530, Vradi01g10800, Vradi05g15470, Vradi05g10830, Vradi0386s00050, Vradi07g24100, Vradi06g08410, Vradi03g04470, Vradi0441s00010, Vradi05g21090, Vradi09g03860, Vradi0234s00280, Vradi0522s00020, Vradi08g00750, Vradi0403s00060, Vradi0070s00450, Vradi0343s00020, Vradi02g12730, Vradi05g22860, Vradi08g05460, Vradi04g04620, Vradi08g06110, Vradi07g10820,
Vradi01g13320, Vradi05g03250, Vradi07g10760, Vradi08g18250, Vradi02g09800, Vradi06g01160, Vradi10g03260, Vradi05g12760, Vradi06g09920, Vradi07g13710, Vradi06g00310, Vradi03g09370, Vradi05g04350, Vradi03g06420, Vradi08g07590, Vradi10g03710, AUX22D, Vradi02g02480, Vradi03g00380, Vradi04g04900, Vradi09g00170, Vradi07g02400, Vradi03g02970, Vradi08g20340, Vradi04g09860,
Vradi08g05400, Vradi03g06960, Vradi10g10270, Vradi07g13340, Vradi09g04070, Vradi11g08190, Vradi11g11830, Vradi07g19880, Vradi0086s00320, Vradi07g31030, Vradi05g16600, Vradi09g00810, Vradi11g09630, Vradi05g00340, Vradi04g06560, Vradi02g10260, Vradi1019s00010, Vradi05g07160, Vradi01g11840, Vradi06g08460, Vradi0171s00120, Vradi0294s00060, Vradi06g11680, Vradi05g00840, Vradi02g11470,
Vradi08g08370, Vradi08g09510, Vradi10g06660, Vradi02g02650, Vradi08g20470, Vradi05g05760, Vradi06g13270, Vradi04g01640, Vradi08g06550, Vradi08g06950, Vradi0153s00210, Vradi0187s00050, Vradi0452s00020, Vradi01g11150, Vradi07g28930, Vradi0108s00180, Vradi08g18200, Vradi05g03190, Vradi06g05090, Vradi05g10620, Vradi08g00270, Vradi06g08050, Vradi0048s00230, Vradi10g05320, Vradi08g23250,
Vradi08g21360, Vradi06g06650, Vradi11g02390, Vradi01g01990, Vradi0086s00080, Vradi04g02740, Vradi06g03600, Vradi08g07880, Vradi0206s00130, Vradi08g22660, Vradi05g11410, Vradi04g06630, Vradi10g06270, Vradi11g11940, Vradi0073s00350, Vradi06g15160, Vradi05g04840, Vradi02g01080, Vradi08g20290, Vradi07g27980, Vradi06g15800, Vradi03g08950, Vradi02g10480, Vradi03g09990, Vradi05g06580,
Vradi0043s00330, Vradi05g15530, Vradi07g07740, Vradi06g10190, Vradi0351s00010, Vradi06g06520, Vradi01g14590, Vradi05g10710, Vradi07g18210, Vradi08g14250, Vradi03g08000, Vradi03g09140, Vradi01g09310, Vradi08g11090, Vradi07g20560, Vradi0160s00060, Vradi06g09410, Vradi11g10370, Vradi10g03170, Vradi0198s00150, Vradi0184s00350, Vradi08g07050, Vradi07g20820, Vradi05g04560, Vradi0007s00500,
Vradi08g21180, Vradi04g04570, Vradi05g02710, Vradi0246s00220, Vradi10g10140, Vradi0198s00220, Vradi08g10530, Vradi01g14020, Vradi0270s00100, Vradi0228s00070, Vradi08g21760, Vradi05g18240, Vradi08g01820, Vradi01g11810, Vradi08g05960, Vradi07g12380, Vradi01g02230, Vradi04g01980, Vradi05g13070, Vradi11g00320, Vradi01g14580, Vradi08g18290, Vradi06g10330, Vradi10g01670, Vradi0122s00380,
Vradi07g27410, Vradi0051s00550, Vradi0111s00260, Vradi10g10290, Vradi0293s00140, Vradi07g01440, Vradi05g04660, Vradi02g03710, Vradi0007s00710, Vradi05g04530, Vradi01g06110, Vradi11g00150, Vradi10g04340, Vradi04g01420, Vradi11g03520, Vradi02g12560, Vradi0043s00800, Vradi07g22350, Vradi0153s00050, Vradi09g00200, Vradi08g12390, Vradi03g08510, Vradi11g12010, Vradi0387s00100, Vradi0347s00060,
Vradi10g02790, Vradi05g15440, Vradi0281s00010, Vradi01g11400, Vradi07g13490, Vradi06g16570, Vradi08g13340, Vradi03g01080, Vradi0111s00090, Vradi0246s00350, Vradi07g11050, Vradi06g07690, Vradi10g09420, Vradi06g10340, Vradi07g22860, Vradi0230s00060, Vradi05g14400, Vradi09g00280, Vradi0238s00010, Vradi02g06620, Vradi11g02060, Vradi07g06960, Vradi04g01490, Vradi11g08850, Vradi10g05870,
Vradi07g09700, Vradi06g05200, Vradi01g02510, Vradi02g04870, Vradi08g01660, Vradi02g10910, Vradi08g14500, Vradi06g12930, Vradi11g06400, Vradi05g17580, Vradi05g09450, Vradi05g00360, Vradi04g04230, Vradi0284s00070, Vradi0332s00240, Vradi08g17460, Vradi05g10520, Vradi05g07970, Vradi04g03380, Vradi01g03750, Vradi08g06790, Vradi07g25140, Vradi01g03090, Vradi07g30770, Vradi0349s00040,
Vradi03g00120, Vradi05g17610, Vradi07g26490, Vradi0194s00100, Vradi06g04230, Vradi07g18380, Vradi01g11010, Vradi07g26440, Vradi07g10060, Vradi07g17000, Vradi05g13000, Vradi0282s00140, Vradi0043s00840, Vradi11g04580, Vradi08g13740, Vradi06g07830, Vradi0327s00050, Vradi10g04120, Vradi07g18590, Vradi01g04170, Vradi08g17520, Vradi0043s00380, Vradi02g02980, Vradi10g02040, Vradi05g04150,
Vradi02g13360, Vradi0239s00010, Vradi08g15070, Vradi07g06290, Vradi08g12170, Vradi03g04520, Vradi0070s00210, Vradi01g00720, Vradi05g05520, Vradi10g11510, Vradi08g05580, Vradi07g09490, Vradi08g01400, Vradi01g12140, Vradi07g31200, Vradi0171s00100, Vradi07g09900, Vradi04g10520, Vradi01g02250, Vradi06g04320, Vradi05g14660, Vradi0048s00700, Vradi0083s01110, Vradi07g19220, Vradi0137s00260,
Vradi05g14850, Vradi06g10560, Vradi10g11440, Vradi0246s00060, Vradi0222s00010, Vradi0283s00050, Vradi07g31050, Vradi0051s00210, Vradi06g05710, Vradi02g08880, Vradi0207s00060, Vradi07g23890, Vradi08g19350, Vradi08g04850, Vradi10g00070, Vradi11g00440, Vradi07g05090, Vradi04g00670, Vradi04g06450, Vradi08g20080, Vradi09g07550, Vradi0629s00010, Vradi02g08710, Vradi11g01170, Vradi03g07210,
Vradi11g05400, Vradi05g11180, Vradi07g04960, Vradi05g09620, Vradi08g22470, Vradi01g11520, Vradi07g12170, Vradi05g11740, Vradi05g12600, Vradi09g03700, Vradi0253s00100, Vradi07g25330, Vradi08g07030, Vradi04g00410, Vradi02g10220, Vradi06g07100, Vradi05g13590, Vradi0246s00360, Vradi09g06160, Vradi09g07740, Vradi05g10340, Vradi06g02650, Vradi11g03020, Vradi05g08350, Vradi02g04880,
Vradi11g04870, Vradi05g11660, Vradi09g06610, Vradi02g14410, Vradi08g05020, Vradi0304s00100, Vradi07g07630, Vradi10g12810, Vradi03g04090, Vradi01g03540, Vradi0155s00050, Vradi04g08400, Vradi05g02180, Vradi0450s00100, Vradi08g18000, Vradi05g16100, Vradi05g15560, Vradi0129s00120, Vradi04g05110, Vradi10g02910, Vradi01g01570, Vradi08g14330, Vradi05g21030, Vradi10g07950, Vradi07g20570,
Vradi07g03800, Vradi08g12020, Vradi05g14630, Vradi07g07470, Vradi09g00550, Vradi01g08790, Vradi0278s00030, Vradi08g06220, Vradi0183s00160, Vradi07g26930, Vradi05g09500, Vradi04g00620, Vradi11g02770, Vradi07g25050, Vradi01g07770, Vradi03g05010, Vradi08g08470, Vradi05g12190, Vradi0373s00100, Vradi07g25970, Vradi02g07330, Vradi05g13370, Vradi0167s00010, Vradi05g10470, Vradi09g03320,
Vradi0293s00120, Vradi0382s00030, Vradi07g22300, Vradi01g11160, Vradi06g15030, Vradi08g22160, Vradi08g05450, Vradi09g02020, Vradi07g14450, Vradi11g09840, Vradi10g02680, Vradi08g02950, Vradi11g07410, Vradi0147s00190, Vradi04g05550, Vradi1089s00010, Vradi07g05630, Vradi10g11020, Vradi01g10290, Vradi02g00170, Vradi10g11920, Vradi0158s00380, Vradi0308s00050, Vradi03g01320, Vradi06g07680,
Vradi0297s00060, Vradi02g14310, Vradi05g07590, Vradi0393s00130, Vradi03g07600, Vradi0043s00760, Vradi07g05130, Vradi01g03420, Vradi08g01690, Vradi07g06470, Vradi01g14630, Vradi08g06530, Vradi07g00130, Vradi0585s00010, Vradi08g17090, Vradi0360s00030, Vradi11g12490, Vradi02g06450, Vradi06g09640, Vradi0048s00890, Vradi09g03560, Vradi06g05770, Vradi03g05870, Vradi05g22550, Vradi05g11250,
Vradi05g09320, Vradi09g00760, Vradi07g13690, Vradi0095s00120, Vradi05g03140, Vradi08g07220, Vradi08g12250, Vradi07g30690, Vradi0386s00030, Vradi05g08370, Vradi09g08050, Vradi04g07530, Vradi0180s00160, Vradi08g04450, Vradi07g29320, Vradi08g21230, Vradi04g03530, Vradi04g10170, Vradi0436s00010, Vradi0421s00040, Vradi07g23680, Vradi03g05860, Vradi07g26080
